Glutathione metabolism - Leishmania sp. Namibia
KEGG pathway lein00480
Organism: Leishmania sp. Namibia (Eukaryotes > Protists > Euglenozoa > Kinetoplasts)
Genes are placed on KEGG's reference pathway by orthology. The organism may not use every step.
Class: Metabolism > Metabolism of other amino acids

## Glutathione biosynthesis, glutamate => glutathione (module M00118, partly present)
1. L-Glutamate => gamma-L-Glutamyl-L-cysteine. ATP + L-Glutamate + L-Cysteine <=> ADP + Orthophosphate + gamma-L-Glutamyl-L-cysteine (R00894, EC 6.3.2.2). Catalysed by glutamate---cysteine ligase catalytic subunit: JIQ42_05963 (94189582).
2. gamma-L-Glutamyl-L-cysteine => Glutathione. ATP + gamma-L-Glutamyl-L-cysteine + Glycine <=> ADP + Orthophosphate + Glutathione (R00497, EC 6.3.2.3). Catalysed by glutathione synthase: JIQ42_04329 (94187989).

## Further reactions
- 5-Oxoproline => L-Glutamate. ATP + 5-Oxoproline + 2 H2O <=> ADP + Orthophosphate + L-Glutamate (R00251, EC 3.5.2.9). Catalysed by 5-oxoprolinase (ATP-hydrolysing): JIQ42_05904 (94189523).
- Glutathione => Glutathione disulfide. Hydrogen peroxide + 2 Glutathione <=> Glutathione disulfide + 2 H2O (R00274, EC 1.11.1.9). Catalysed by glutathione peroxidase: JIQ42_00325 (94184094).
- Cys-Gly => Glycine + L-Cysteine. Cys-Gly + H2O <=> L-Cysteine + Glycine (R00899, EC 3.4.11.1). Catalysed by leucyl aminopeptidase: JIQ42_06269 (94189885).
- R-S-Cysteinylglycine => S-Substituted L-cysteine + Glycine. R-S-Cysteinylglycine + H2O <=> S-Substituted L-cysteine + Glycine (R04951, EC 3.4.11.1). Catalysed by leucyl aminopeptidase: JIQ42_06269.
- Glutathione <=> Cys-Gly + 5-Oxoproline (R11861, EC 4.3.2.7). Catalysed by glutathione-specific gamma-glutamylcyclotransferase: JIQ42_05565 (94189193), JIQ42_05566 (94189194).
- NADPH + Trypanothione disulfide => NADP+ + Trypanothione. Trypanothione + NADP+ <=> Trypanothione disulfide + NADPH + H+ (R03821, EC 1.8.1.12). Catalysed by trypanothione-disulfide reductase: JIQ42_08021 (94191590).
- Tryparedoxin => Tryparedoxin disulfide. Tryparedoxin + ROOH <=> Tryparedoxin disulfide + H2O + ROH (R08360, EC 1.11.1.-). Catalysed by cytosolic tryparedoxin peroxidase, trypanosomatid typical 2-Cys peroxiredoxin: JIQ42_06466 (94190078), JIQ42_06469 (94190080), JIQ42_06472 (94190082); mitochondrial tryparedoxin peroxidase, trypanosomatid typical 2-Cys peroxiredoxin: JIQ42_06152 (94189771); glutathione peroxidase-type tryparedoxin peroxidase: JIQ42_04994 (94188641), JIQ42_04995 (94188642), JIQ42_04996 (94188643), JIQ42_04997 (94188644), JIQ42_04998 (94188645).
- Tryparedoxin => Tryparedoxin disulfide. 2'-Deoxyribonucleoside diphosphate + Tryparedoxin disulfide + H2O <=> Ribonucleoside diphosphate + Tryparedoxin (R08363, EC 1.17.4.1). Catalysed by ribonucleoside-diphosphate reductase subunit M1: JIQ42_03049 (94186737); ribonucleoside-diphosphate reductase subunit M2: JIQ42_04173 (94187836), JIQ42_05575 (94189202).
- Trypanothione => Trypanothione disulfide. Trypanothione + ROOH <=> Trypanothione disulfide + H2O + ROH (R08362, EC 1.11.1.-). Catalysed by cytosolic tryparedoxin peroxidase, trypanosomatid typical 2-Cys peroxiredoxin: JIQ42_06466, JIQ42_06469, JIQ42_06472; mitochondrial tryparedoxin peroxidase, trypanosomatid typical 2-Cys peroxiredoxin: JIQ42_06152.
- Trypanothione => Trypanothione disulfide. 2'-Deoxyribonucleoside diphosphate + Trypanothione disulfide + H2O <=> Ribonucleoside diphosphate + Trypanothione (R08364, EC 1.17.4.1). Catalysed by ribonucleoside-diphosphate reductase subunit M1: JIQ42_03049; ribonucleoside-diphosphate reductase subunit M2: JIQ42_04173, JIQ42_05575.
- NADP+ => NADPH. Isocitrate + NADP+ <=> 2-Oxoglutarate + CO2 + NADPH + H+ (R00267, EC 1.1.1.42). Catalysed by isocitrate dehydrogenase: JIQ42_02062 (94185790), JIQ42_07866 (94191439).
- NADP+ => NADPH. 6-Phospho-D-gluconate + NADP+ <=> D-Ribulose 5-phosphate + CO2 + NADPH + H+ (R01528, EC 1.1.1.44). Catalysed by 6-phosphogluconate dehydrogenase: JIQ42_01116 (94184864).
- NADP+ => NADPH. beta-D-Glucose 6-phosphate + NADP+ <=> D-Glucono-1,5-lactone 6-phosphate + NADPH + H+ (R02736, EC 1.1.1.363, 1.1.1.49). Catalysed by glucose-6-phosphate 1-dehydrogenase: JIQ42_01354 (94185097).
- Ascorbate => Dehydroascorbate. Ascorbate + Hydrogen peroxide <=> Dehydroascorbate + 2 H2O (R00644, EC 1.11.1.11). Catalysed by L-ascorbate peroxidase: JIQ42_01352 (94185095).
- L-Ornithine => Putrescine. L-Ornithine <=> Putrescine + CO2 (R00670, EC 4.1.1.17). Catalysed by ornithine decarboxylase: JIQ42_08333 (94191888).
- Putrescine => Spermidine. S-Adenosylmethioninamine + Putrescine <=> 5'-Methylthioadenosine + Spermidine (R01920, EC 2.5.1.16). Catalysed by spermidine synthase: JIQ42_07184 (94190777).
- Bis(glutathionyl)spermine disulfide => Bis(glutathionyl)spermine. Bis(glutathionyl)spermine + NADP+ <=> Bis(glutathionyl)spermine disulfide + NADPH + H+ (R08356, EC 1.8.1.12). Catalysed by trypanothione-disulfide reductase: JIQ42_08021.
- Homotrypanothione disulfide => Homotrypanothione. Homotrypanothione + NADP+ <=> Homotrypanothione disulfide + NADPH + H+ (R08357, EC 1.8.1.12). Catalysed by trypanothione-disulfide reductase: JIQ42_08021.
- Cadaverine => Aminopropylcadaverine. S-Adenosylmethioninamine + Cadaverine <=> 5'-Methylthioadenosine + Aminopropylcadaverine (R08359, EC 2.5.1.16). Catalysed by spermidine synthase: JIQ42_07184.
